Dimethylallyl diphosphate biosynthesis in Mycolicibacterium rhodesiae NBB3

Class: Isoprenoid biosynthesis. Proteins placed by automatic annotation (unreviewed entries).

Sub-pathway: dimethylallyl diphosphate from (2E)-4-hydroxy-3-methylbutenyl diphosphate
Step 1 of 1: 4-hydroxy-3-methylbut-2-enyl diphosphate reductase (EC 1.17.7.4). Genes: ispH (MycrhN_3554, G8RT86)
  isopentenyl diphosphate + 2 oxidized [2Fe-2S]-[ferredoxin] + H2O = (2E)-4-hydroxy-3-methylbut-2-enyl diphosphate + 2 reduced [2Fe-2S]-[ferredoxin] + 2 H(+) [RHEA:24488]
  dimethylallyl diphosphate + 2 oxidized [2Fe-2S]-[ferredoxin] + H2O = (2E)-4-hydroxy-3-methylbut-2-enyl diphosphate + 2 reduced [2Fe-2S]-[ferredoxin] + 2 H(+) [RHEA:24825]

Sub-pathway: dimethylallyl diphosphate from isopentenyl diphosphate
Step 1 of 1: isopentenyl-diphosphate Delta-isomerase (EC 5.3.3.2). Genes: idi (MycrhN_3660, G8RUG1)
  isopentenyl diphosphate = dimethylallyl diphosphate [RHEA:23284]
